Organism: Fervidicella metallireducens AeB. Proteins placed by automatic annotation (unreviewed entries).

Sub-pathway: AMP from ADP
Step 1 of 1: adenylate kinase (EC 2.7.4.3). Genes: adk (Q428_11850, A0A017RUY1)
  AMP + ATP = 2 ADP [RHEA:12973]

Sub-pathway: AMP from adenine
Step 1 of 1: adenine phosphoribosyltransferase (EC 2.4.2.7). Genes: apt (Q428_00990, A0A017S0D4)
  AMP + diphosphate = 5-phospho-alpha-D-ribose 1-diphosphate + adenine [RHEA:16609]

Pathway: AMP biosynthesis via salvage pathway (purine metabolism) in Fervidicella metallireducens AeB.
